A KEGG organism pathway
Organism: Gracilibacillus salinarum (Prokaryotes > Bacteria > Bacilli > Gracilibacillus)
Genes are placed on KEGG's reference pathway by orthology. The organism may not use every step.

## Reaction sequence 1 (genes listed for only part of it)
(1) D-Glucose 1-phosphate => UDP-glucose. UTP + D-Glucose 1-phosphate <=> Diphosphate + UDP-glucose (R00289, EC 2.7.7.9). Catalysed by UTP--glucose-1-phosphate uridylyltransferase: galU (MUN87_07850), galU (MUN87_09110).
(2) UDP-glucose => Amylose. Reaction R00292. No gene is listed for this step.
(3) From the substrate of step 1: D-Glucose 1-phosphate => ADP-glucose. ATP + D-Glucose 1-phosphate <=> Diphosphate + ADP-glucose (R00948, EC 2.7.7.27). Catalysed by glucose-1-phosphate adenylyltransferase: MUN87_04650, glgD (MUN87_04655).
(4) ADP-glucose => Amylose. ADP-glucose + Amylose <=> ADP + Amylose (R02421, EC 2.4.1.21). Catalysed by starch synthase: MUN87_04660.
(5) Amylose <=> Starch (R02110, EC 2.4.1.18). Catalysed by 1,4-alpha-glucan branching enzyme: glgB (MUN87_04645).

## Reaction sequence 2
(1) Starch => D-Glucose 1-phosphate. Starch + Orthophosphate <=> Amylose + D-Glucose 1-phosphate (R02111, EC 2.4.1.1). Catalysed by glycogen phosphorylase: MUN87_04665; pullulanase: pulA (MUN87_04640).
(2) D-Glucose 1-phosphate <=> D-Glucose 6-phosphate (R08639, EC 5.4.2.2). Catalysed by phosphoglucomutase: MUN87_09725.

## Further reactions
- D-Glucose => D-Glucose 6-phosphate. ATP + D-Glucose <=> ADP + D-Glucose 6-phosphate (R00299, EC 2.7.1.2). Catalysed by glucokinase: MUN87_03615.
- D-Glucose 6-phosphate <=> D-Fructose 6-phosphate (R00771, EC 5.3.1.9). Catalysed by glucose-6-phosphate isomerase: MUN87_00070.
- alpha,alpha'-Trehalose 6-phosphate => D-Glucose + D-Glucose 6-phosphate. H2O + alpha,alpha'-Trehalose 6-phosphate <=> D-Glucose + D-Glucose 6-phosphate (R00837, EC 3.2.1.122, 3.2.1.93). Catalysed by trehalose-6-phosphate hydrolase: treC (MUN87_19210); maltose-6'-phosphate glucosidase: MUN87_13330.
- alpha,alpha-Trehalose => alpha,alpha'-Trehalose 6-phosphate. alpha,alpha-Trehalose + Protein N(pi)-phospho-L-histidine <=> alpha,alpha'-Trehalose 6-phosphate + Protein histidine (R02780, EC 2.7.1.201). Catalysed by sugar PTS system EIIA component: MUN87_07390, MUN87_11925, MUN87_13300, MUN87_13325; trehalose PTS system EIIBC or EIIBCA component: treP (MUN87_19205).
- Cellobiose => D-Glucose. Cellobiose + H2O <=> 2 D-Glucose (R00306, EC 3.2.1.21). Catalysed by beta-glucosidase: MUN87_05280, MUN87_21110; beta-glucosidase: MUN87_20775.
- Cellobiose => 6-Phospho-beta-D-glucosyl-(1,4)-D-glucose. Protein N(pi)-phospho-L-histidine + Cellobiose <=> Protein histidine + 6-Phospho-beta-D-glucosyl-(1,4)-D-glucose (R11172, EC 2.7.1.205). Catalysed by cellobiose PTS system EIIA component: MUN87_07455; cellobiose PTS system EIIB component: MUN87_07450; cellobiose PTS system EIIC component: MUN87_07460.
- 6-Phospho-beta-D-glucosyl-(1,4)-D-glucose => D-Glucose 6-phosphate + D-Glucose. 6-Phospho-beta-D-glucosyl-(1,4)-D-glucose + H2O <=> D-Glucose + D-Glucose 6-phosphate (R00839, EC 3.2.1.86). Catalysed by 6-phospho-beta-glucosidase: MUN87_07465; 6-phospho-beta-glucosidase: MUN87_15470, MUN87_17645, MUN87_21120.
- Cellulose => Cellodextrin. Cellulose + H2O <=> Cellulose + Cellodextrin (R11307, EC 3.2.1.4). Catalysed by endoglucanase: MUN87_07660.
- Cellodextrin => Cellobiose + D-Glucose. Cellodextrin + (n-2) H2O <=> (n-2) D-Glucose + Cellobiose (R02887, EC 3.2.1.21). Catalysed by beta-glucosidase: MUN87_05280, MUN87_21110; beta-glucosidase: MUN87_20775.
- Cellodextrin <=> Cellobiose (R11308, EC 3.2.1.4). Catalysed by endoglucanase: MUN87_07660.
- Maltose => D-Glucose. Maltose + H2O <=> 2 D-Glucose (R00028, EC 3.2.1.20). Catalysed by alpha-glucosidase: MUN87_08060.
- Maltose => Maltose 6'-phosphate. Protein N(pi)-phospho-L-histidine + Maltose <=> Protein histidine + Maltose 6'-phosphate (R04111, EC 2.7.1.208). Catalysed by sugar PTS system EIIA component: MUN87_07390, MUN87_11925, MUN87_13300, MUN87_13325; maltose/glucose PTS system EIICB component: MUN87_11930, MUN87_13335.
- Maltose 6'-phosphate => D-Glucose + D-Glucose 6-phosphate. H2O + Maltose 6'-phosphate <=> D-Glucose + D-Glucose 6-phosphate (R00838, EC 3.2.1.122). Catalysed by maltose-6'-phosphate glucosidase: MUN87_13330.
- Sucrose => D-Glucose + D-Fructose. Sucrose + H2O <=> D-Fructose + D-Glucose (R00801, EC 3.2.1.20). Catalysed by alpha-glucosidase: MUN87_08060.
- D-Fructose => D-Fructose 6-phosphate. ATP + D-Fructose <=> ADP + D-Fructose 6-phosphate (R00760, EC 2.7.1.4). Catalysed by fructokinase: MUN87_20420.
- Sucrose => Sucrose 6-phosphate. Sucrose + Protein N(pi)-phospho-L-histidine <=> Sucrose 6-phosphate + Protein histidine (R00811, EC 2.7.1.211). Catalysed by sucrose PTS system EIIBCA or EIIBC component: MUN87_16830.
- beta-D-Glucoside => D-Glucose. beta-D-Glucoside + H2O <=> D-Glucose + ROH (R03527, EC 3.2.1.21). Catalysed by beta-glucosidase: MUN87_05280, MUN87_21110; beta-glucosidase: MUN87_20775.

## Compounds on the reference map, across all species
UDP-glucose; D-Glucose; D-Fructose 6-phosphate; Sucrose; D-Glucose 6-phosphate; D-Fructose; D-Glucose 1-phosphate; Cellobiose; Maltose; Isomaltose; Starch; Dextran; GDP-glucose; ADP-glucose; CDP-glucose; beta-D-Glucose 1-phosphate; alpha,alpha'-Trehalose 6-phosphate; Amylose; Dextrin; Cellulose; beta-D-Glucoside; 1,3-beta-D-Glucan; Cyclomaltodextrin; alpha,alpha-Trehalose; alpha-D-Glucose 1,6-bisphosphate; Levanbiose; Cellodextrin; Maltodextrin; Sucrose 6'-phosphate; Maltose 6'-phosphate; (2,1-beta-D-Fructosyl)n; 6-Phospho-beta-D-glucosyl-(1,4)-D-glucose; 3-Ketosucrose; Levan; 1-alpha-D-[(1->4)-alpha-D-Glucosyl](n-1)-alpha-D-glucopyranoside; Sucrose 6-phosphate; alpha-Maltose 1-phosphate

Name of this pathway: Starch and sucrose metabolism - Gracilibacillus salinarum
KEGG pathway gsm00500
Class: Metabolism > Carbohydrate metabolism

## Modules complete in this genome
- Glycogen biosynthesis, glucose-1P => glycogen/starch (M00854)

## Related pathways
- Glycolysis / Gluconeogenesis; Amino sugar and nucleotide sugar metabolism
